Organism: Cucumis sativus
Source: MapMan bin assignment (MapMan store resource 536)

Genes assigned to this bin (1):
- csav3_6g015970

MapMan bin: Protein homeostasis > ubiquitin-proteasome system > ubiquitin-fold protein conjugation > ubiquitin conjugation (ubiquitylation) > ubiquitin-activating E1 protein (UBA)
Identifier: 19.2.2.1.2
Parent bin: Protein homeostasis > ubiquitin-proteasome system > ubiquitin-fold protein conjugation > ubiquitin conjugation (ubiquitylation)
